Enterocloster bolteae ATCC BAA-613

Carbohydrate-active enzymes of this genome, by CAZy family (locus or protein name [GenBank protein]).
Taxonomy ID: 208479
Lineage: cellular organisms; Bacteria; Bacillati; Bacillota; Clostridia; Lachnospirales; Lachnospiraceae; Enterocloster
Glycoside Hydrolases (GH) in 57 proteins; GlycosylTransferases (GT) in 46 proteins; Polysaccharide Lyases (PL) in 2 proteins; Carbohydrate Esterases (CE) in 6 proteins; Carbohydrate-Binding Modules (CBM) in 13 proteins

GH1 (4): CGC65_26170 [ASN97837.1]; CGC65_23785 [ASN97423.1]; CGC65_22525 [ASN97188.1]; CGC65_10465 [ASN95067.1]
GH2 (2): CGC65_04435 [ASN93983.1]; CGC65_25290 [ASN97690.1]
GH3 (2): CGC65_05820 [ASN94235.1]; CGC65_05365 [ASN94151.1]
GH4 (3): CGC65_16640 [ASN96107.1]; CGC65_01745 [ASN93484.1]; CGC65_19890 [ASN96705.1]
GH13 (5): CGC65_19740 [ASN98897.1]; CGC65_01565 [ASN93452.1]; CGC65_00635 [ASN93291.1]; CGC65_16065 [ASN96001.1]; CGC65_03475 (TreC) [ASN93806.1]
GH18 (1): CGC65_28060 [ASN98192.1]
GH23 (2): CGC65_02550 [ASN93631.2]; CGC65_29480 [ASN98457.1]
GH24 (1): CGC65_26410 [ASN97883.1]
GH25 (3): CGC65_27130 [ASN98018.1]; CGC65_15435 [ASN98838.1]; CGC65_00460 [ASN93256.1]
GH25+CBM50+CBM50 (1): CGC65_05865 [ASN94242.1]
GH26 (1): CGC65_26825 [ASN97959.1]
GH28 (1): CGC65_28945 [ASN98356.1]
GH31 (3): CGC65_14195 [ASN95659.1]; CGC65_14200 [ASN95660.1]; CGC65_29320 [ASN98429.1]
GH32 (2): CGC65_17270 [ASN96227.1]; CGC65_05560 [ASN94188.1]
GH36 (2): CGC65_00640 [ASN93292.1]; CGC65_19745 [ASN96678.1]
GH38 (1): CGC65_00630 [ASN93290.1]
GH43+CBM91 (1): CGC65_11900 [ASN95323.1]
GH51 (1): CGC65_25270 [ASN97688.1]
GH73 (2): CGC65_12235 [ASN95383.1]; CGC65_14670 [ASN95746.1]
GH77 (2): CGC65_04150 (MalQ) [ASN93931.1]; CGC65_06815 (MalQ) [ASN94421.1]
GH78 (1): CGC65_23125 [ASN97300.1]
GH88 (2): CGC65_09920 [ASN94969.1]; CGC65_10335 [ASN98783.1]
GH105 (3): CGC65_18315 [ASN96412.1]; CGC65_19855 [ASN96698.1]; CGC65_28970 [ASN98361.1]
GH106 (1): CGC65_05730 [ASN94219.1]
GH112 (1): CGC65_29075 (GnpA) [ASN98382.1]
GH170 (1): CGC65_15190 [ASN95847.1]
GH190 (1): CGC65_06925 [ASN94441.1]
GT1 (3): CGC65_14915 [ASN95794.1]; CGC65_21575 (fragment) [ASN97013.1]; CGC65_21570 (fragment) [ASN97012.1]
GT2 (17): CGC65_03525 [ASN98697.1]; CGC65_05800 [ASN94231.1]; CGC65_26515 [ASN97904.1]; CGC65_13130 [ASN95544.1]; CGC65_21545 [ASN97007.1]; CGC65_06965 [ASN94448.1]; CGC65_03545 [ASN93818.1]; CGC65_26285 [ASN97859.1]; CGC65_26295 [ASN97861.1]; CGC65_20745 [ASN96860.1]; CGC65_03720 [ASN93850.1]; CGC65_03535 [ASN93817.1]; CGC65_18930 [ASN96524.1]; CGC65_13135 (fragment) [ASN95545.1]; CGC65_03510 [ASN93813.1]; CGC65_26830 [ASN97960.1]; CGC65_03495 [ASN93810.1]
GT2+GT2 (1): CGC65_26290 [ASN97860.1]
GT2+GT4 (1): CGC65_03655 [ASN93838.1]
GT4 (9): CGC65_26660 [ASN97929.1]; CGC65_26640 [ASN97925.1]; CGC65_21555 [ASN97009.1]; CGC65_13090 [ASN95536.1]; CGC65_02240 [ASN93578.1]; CGC65_13110 [ASN95540.1]; CGC65_21540 [ASN97006.1]; CGC65_18530 [ASN96452.1]; CGC65_26655 [ASN97928.1]
GT5 (1): CGC65_20855 [ASN96880.1]
GT8 (1): CGC65_03520 [ASN93815.1]
GT28 (1): CGC65_01650 [ASN93466.1]
GT35 (2): CGC65_17940 [ASN96342.1]; CGC65_04140 [ASN93929.1]
GT51 (3): CGC65_01865 [ASN93505.1]; CGC65_13285 [ASN95571.1]; CGC65_04190 [ASN93939.1]
GT113 (1): CGC65_13120 [ASN95542.1]
GT119 (3): CGC65_11730 [ASN95291.1]; CGC65_15275 [ASN95864.1]; CGC65_05465 [ASN94170.1]
GTnc (2): CGC65_03680 [ASN93843.1]; CGC65_26505 [ASN97902.1]
PL12 (2): CGC65_09940 [ASN94973.1]; CGC65_10330 [ASN95045.1]
CE4 (4): CGC65_27125 [ASN98017.1]; CGC65_14720 [ASN95755.1]; CGC65_28505 [ASN98278.1]; CGC65_05955 [ASN94259.1]
CE8 (1): CGC65_12890 [ASN95501.1]
CE9 (1): CGC65_10945 (NagA) [ASN95158.1]
CBM5+GH18 (1): CGC65_22140 [ASN97117.1]
CBM34+GH13 (1): CGC65_01470 [ASN93435.1]
CBM48+GH13 (4): CGC65_17015 [ASN96180.1]; CGC65_01560 [ASN93451.1]; CGC65_28590 (fragment) [ASN98292.1]; CGC65_28565 [ASN98288.1]
CBM50 (4): CGC65_06425 [ASN94349.1]; CGC65_27915 [ASN98167.1]; CGC65_03130 [ASN93744.1]; CGC65_30535 [ASN98642.1]
CBM50+GH18 (1): CGC65_18270 [ASN96403.1]